Organism: Mus musculus (translated from human by orthology)
Modification: phosphorylation
Evidence: text mining, prediction, high-throughput screens or automatic expansion of pathway diagrams; not curated as such by hand; the effect may be indirect

Proteins and sites reported downstream:
- Foxo1: Ser253 [REACH; PMID 24560667]

Upstream protein: Psme3
Protein name: Proteasome activator complex subunit 3